L-proline biosynthesis in Dielma fastidiosa

Class: Amino-acid biosynthesis. Proteins placed by automatic annotation (unreviewed entries).

Sub-pathway: L-glutamate 5-semialdehyde from L-glutamate
Step 1 of 2: glutamate 5-kinase (EC 2.7.2.11). Genes: proB (DES51_10319, A0A2V2F7B7)
  L-glutamate + ATP = L-glutamyl 5-phosphate + ADP [RHEA:14877]
Step 2 of 2: glutamate-5-semialdehyde dehydrogenase (EC 1.2.1.41). Genes: proA (DES51_10318, A0A318LFN9)
  L-glutamate 5-semialdehyde + phosphate + NADP(+) = L-glutamyl 5-phosphate + NADPH + H(+) [RHEA:19541]

Sub-pathway: L-proline from L-glutamate 5-semialdehyde
Step 1 of 1: pyrroline-5-carboxylate reductase (EC 1.5.1.2). Genes: proC (DES51_102264, A0A318KX45)
  L-proline + NADP(+) = (S)-1-pyrroline-5-carboxylate + NADPH + 2 H(+) [RHEA:14109]
  L-proline + NAD(+) = (S)-1-pyrroline-5-carboxylate + NADH + 2 H(+) [RHEA:14105]
